Organism: Boechera stricta
Source: PlantRegMap
Method: promoter motif matches that lie in conserved elements or pass the FunTFBS conservation filter

Targets with a functional binding site (FunTFBS) (21):
Bostr.6251s0023, Bostr.5325s0045, Bostr.9600s0033, Bostr.25993s0246, Bostr.25463s0320, Bostr.7200s0184, Bostr.27991s0043, Bostr.25993s0128, Bostr.7867s1004, Bostr.25219s0446, Bostr.29344s0005, Bostr.15697s0022, Bostr.1460s0015, Bostr.2021s0100, Bostr.1774s0017, Bostr.1460s0213, Bostr.10273s0071, Bostr.3148s0113, Bostr.23794s0240, Bostr.7128s0214, Bostr.29827s0290

Targets with a motif in a conserved element (118):
Bostr.10273s0161, Bostr.25219s0002, Bostr.23794s0052, Bostr.19424s0782, Bostr.23794s0686, Bostr.2902s0125, Bostr.9345s0043, Bostr.6758s0056, Bostr.7867s0001, Bostr.27895s0149, Bostr.7128s0587, Bostr.23794s0837, Bostr.25219s0121, Bostr.2618s0040, Bostr.7867s1448, Bostr.19424s0905, Bostr.5022s0128, Bostr.13129s0043, Bostr.13218s0001, Bostr.23794s0406, Bostr.25219s0506, Bostr.19424s0616, Bostr.13671s0041, Bostr.19424s0204, Bostr.19424s0806,
Bostr.20129s0109, Bostr.20129s0093, Bostr.20129s0206, Bostr.3148s0177, Bostr.27895s0103, Bostr.13129s0293, Bostr.26959s0401, Bostr.19424s0282, Bostr.3640s0099, Bostr.2199s0030, Bostr.7867s0038, Bostr.25463s0384, Bostr.22252s0286, Bostr.29827s0200, Bostr.30275s0326, Bostr.20505s0154, Bostr.13158s0315, Bostr.2128s0007, Bostr.26833s0520, Bostr.0568s0067, Bostr.0568s0024, Bostr.25993s0400, Bostr.7867s1205, Bostr.19046s0027, Bostr.23794s0211,
Bostr.23794s0304, Bostr.25993s0497, Bostr.18351s0346, Bostr.26959s0110, Bostr.26959s0321, Bostr.12659s0408, Bostr.0597s0143, Bostr.19046s0026, Bostr.18351s0126, Bostr.18351s0051, Bostr.15697s0185, Bostr.0568s0023, Bostr.10040s0320, Bostr.7867s1385, Bostr.15697s0331, Bostr.6251s0147, Bostr.27895s0148, Bostr.2902s0401, Bostr.26833s0724, Bostr.23794s0349, Bostr.0568s0069, Bostr.22252s0134, Bostr.7867s1188, Bostr.30275s0151, Bostr.25463s0327,
Bostr.20055s0044, Bostr.15697s0218, Bostr.26527s0011, Bostr.23794s0185, Bostr.23794s0703, Bostr.6864s0083, Bostr.1460s0165, Bostr.2902s0065, Bostr.28625s0020, Bostr.25219s0120, Bostr.22252s0207, Bostr.19427s0058, Bostr.27991s0130, Bostr.0568s0233, Bostr.19424s0159, Bostr.7867s0218, Bostr.3288s0071, Bostr.2902s0373, Bostr.12659s0409, Bostr.19424s0148, Bostr.4824s0047, Bostr.0556s0760, Bostr.0568s0477, Bostr.22252s0285, Bostr.26527s0227,
Bostr.0697s0111, Bostr.23794s0629, Bostr.15774s0248, Bostr.5022s0154, Bostr.7867s0377, Bostr.19424s0796, Bostr.19412s0004, Bostr.2570s0153, Bostr.3288s0121, Bostr.26959s0383, Bostr.3288s0142, Bostr.26326s0154, Bostr.25219s0511, Bostr.2618s0056, Bostr.3127s0001, Bostr.15774s0307, Bostr.7903s0032, Bostr.25993s0578

Regulon: Bostr.26833s0846 targets
